Organism: Triticum turgidum
Source: MapMan bin assignment (PLAZA 5.0)

Genes assigned to this bin (4):
TRITD3Av1G059590 TRITD3Bv1G066850 TRITD6Av1G135560 TRITD6Bv1G128600

MapMan bin: RNA processing > RNA modification > tRNA methylation > tRNA guanosine-methyltransferase (TRM5)
Identifier: 16.5.7.10
Parent bin: RNA processing > RNA modification > tRNA methylation
